Organism: Glycine max. Proteins placed by automatic annotation (unreviewed entries).

Sub-pathway: D-glucuronate from myo-inositol
Step 1 of 1: inositol oxygenase (EC 1.13.99.1). Genes: C6T7D3, C6T8W1, C6TBS5, C6TJ04, C6TN32, LOC100794523 (I1J4F3), LOC100788665 (I1K615), LOC100809388 (I1KGG7), LOC100777649 (I1KJS8), LOC100791726 (I1KV01), GLYMA_08G101300 (A0A0R0IJW4), GLYMA_07G126100 (A0A0R0JDE9)
  myo-inositol + O2 = D-glucuronate + H2O + H(+) [RHEA:23696]

Not placed at a step:
Other members. Genes: LOC100794523 (A0A2K7LXS4)

Pathway: myo-inositol degradation into D-glucuronate (polyol metabolism) in Glycine max.
